Organism: Ananas comosus
Source: MapMan bin assignment (PLAZA 5.0)

Glycinebetaine biosynthesis (1):
Aco012177

MapMan bin: Secondary metabolism > betaines
Identifier: 9.3
Parent bin: Secondary metabolism
Child terms with annotated genes: Secondary metabolism > betaines > glycinebetaine biosynthesis (1)
